MapMan bin: RNA biosynthesis > transcriptional regulation > C2C2 transcription factor superfamily > transcription factor (BBX-DBB)
Species: Micromonas commoda
Database: MapMan bin assignment (PLAZA 5.0)
Identifier: 15.5.1.1
Parent bin: RNA biosynthesis > transcriptional regulation > C2C2 transcription factor superfamily

Genes assigned to this bin (2):
- MCO15G281
- MCO07G077
